# Biosynthesis of various plant secondary metabolites - Sulfuricaulis limicola
KEGG pathway slim00999
Organism: Sulfuricaulis limicola (Prokaryotes > Bacteria > other Gammaproteobacteria > Sulfuricaulis)
Derived from the reference map by orthology, which does not show that the pathway is active here.
Class: Metabolism > Biosynthesis of other secondary metabolites

## Reactions
* L-Methionine => S-Adenosyl-L-methionine. Orthophosphate + Diphosphate + S-Adenosyl-L-methionine <=> ATP + L-Methionine + H2O (R00177, EC 2.5.1.6). Catalysed by S-adenosylmethionine synthetase: SCL_0011.
* 3-Dehydroshikimate => 3,5-Dehydroshikimate. 3-Dehydroshikimate + NADP+ <=> 3,5-Dehydroshikimate + NADPH + H+ (R12885, EC 1.1.1.25). Catalysed by shikimate dehydrogenase: SCL_0122.
